Vesicle trafficking > post-Golgi trafficking > vesicle tethering > RAB-GTPase membrane association > RAB-GDI displacement factor (GDF) activities > H-class Rab-GDF protein
Petunia axillaris, MapMan bin assignment (PLAZA 5.0)

Identifier: 22.3.4.4.3.3
Parent bin: Vesicle trafficking > post-Golgi trafficking > vesicle tethering > RAB-GTPase membrane association > RAB-GDI displacement factor (GDF) activities

Genes assigned to this bin (1):
- Peaxi162Scf00000g00314
